FAD biosynthesis in Trichococcus palustris

Class: Cofactor biosynthesis. Proteins placed by automatic annotation (unreviewed entries).

Sub-pathway: FAD from FMN
Step 1 of 1: FAD synthase (EC 2.7.7.2); riboflavin kinase (EC 2.7.1.26). Genes: Tpal_555 (A0A143YEB4)
  FMN + ATP + H(+) = FAD + diphosphate [RHEA:17237]
  riboflavin + ATP = FMN + ADP + H(+) [RHEA:14357]
